# Lipid metabolism > fatty acid biosynthesis > acetyl-CoA generation > malonyl-CoA decarboxylase

Organism: Populus trichocarpa
Source: MapMan bin assignment (PLAZA 5.0)

Genes assigned to this bin (2):
- LOC18097331 (uncharacterized LOC18097331)
- LOC7484292 (uncharacterized LOC7484292)

Identifier: 5.1.2.4
Parent bin: Lipid metabolism > fatty acid biosynthesis > acetyl-CoA generation
